FAD biosynthesis in Bailinhaonella thermotolerans

Class: Cofactor biosynthesis. Proteins placed by automatic annotation (unreviewed entries).

Sub-pathway: FAD from FMN
Step 1 of 1: FAD synthase (EC 2.7.7.2); riboflavin kinase (EC 2.7.1.26). Genes: D5H75_26670 (A0A3A4ABD8)
  FMN + ATP + H(+) = FAD + diphosphate [RHEA:17237]
  riboflavin + ATP = FMN + ADP + H(+) [RHEA:14357]
